Organism: Cenchrus purpureus
Source: MapMan bin assignment (PLAZA 5.0)

Genes assigned to this bin (2):
- GWHGAORA032242
- GWHGAORA044129

MapMan bin: RNA processing > organelle machinery > RNA modification > C-to-U RNA editing > PPR-type RNA editing factor activities > RNA editing factor (MEF1)
Identifier: 16.11.3.3.4.3
Parent bin: RNA processing > organelle machinery > RNA modification > C-to-U RNA editing > PPR-type RNA editing factor activities
